S-adenosyl-L-methionine biosynthesis in Plenodomus tracheiphilus IPT5

Class: Amino-acid biosynthesis. Proteins placed by automatic annotation (unreviewed entries).

Sub-pathway: S-adenosyl-L-methionine from L-methionine
Step 1 of 1: methionine adenosyltransferase (EC 2.5.1.6). Genes: T440DRAFT_108976 (A0A6A7B683)
  L-methionine + ATP + H2O = S-adenosyl-L-methionine + phosphate + diphosphate [RHEA:21080]

Not placed at a step:
Other members. Genes: T440DRAFT_467167 (A0A6A7B949)
